Pathway: alpha-Linolenic acid metabolism - Methylobacterium aquaticum
KEGG pathway maqu00592
Organism: Methylobacterium aquaticum (Prokaryotes > Bacteria > Alphaproteobacteria > Methylobacterium)
The steps and any description are KEGG's general ones. This genome's genes are matched to them by orthology.
Class: Metabolism > Lipid metabolism

## Reactions
3-Oxo-OPC8-CoA => OPC6-CoA. OPC6-CoA + Acetyl-CoA <=> CoA + 3-Oxo-OPC8-CoA (R07891, EC 2.3.1.16). Catalysed by acetyl-CoA acyltransferase: paaJ (Maq22A_1p33100).
3-Oxo-OPC6-CoA => OPC4-CoA. OPC4-CoA + Acetyl-CoA <=> CoA + 3-Oxo-OPC6-CoA (R07895, EC 2.3.1.16). Catalysed by acetyl-CoA acyltransferase: paaJ.
3-Oxo-OPC4-CoA => (+)-7-Isojasmonic acid CoA. (+)-7-Isojasmonic acid CoA + Acetyl-CoA <=> CoA + 3-Oxo-OPC4-CoA (R07899, EC 2.3.1.16). Catalysed by acetyl-CoA acyltransferase: paaJ.
Phosphatidylcholine => (9Z,12Z,15Z)-Octadecatrienoic acid. Phosphatidylcholine + H2O <=> 2-Acyl-sn-glycero-3-phosphocholine + (9Z,12Z,15Z)-Octadecatrienoic acid (R07860, EC 3.1.1.32). Catalysed by cGAMP-activated phospholipase: Maq22A_c14330.
